# Riboflavin metabolism - Bacillus paramycoides JYZ-SD5
KEGG pathway bpay00740
Organism: Bacillus paramycoides JYZ-SD5 (Prokaryotes > Bacteria > Bacilli > Caryophanales)
Genes are placed on KEGG's reference pathway by orthology. The organism may not use every step.
Only part of this genome's gene assignments is listed here.
Class: Metabolism > Metabolism of cofactors and vitamins

## Reactions
  GTP => 2,5-Diamino-6-(5-phospho-D-ribosylamino)pyrimidin-4(3H)-one. GTP + 4 H2O <=> Formate + 2,5-Diamino-6-(5-phospho-D-ribosylamino)pyrimidin-4(3H)-one + 2 Orthophosphate (R00425, EC 3.5.4.25). Catalysed by 3,4-dihydroxy 2-butanone 4-phosphate synthase / GTP cyclohydrolase II: ribBA (AAG068_20645).
  D-Ribulose 5-phosphate => L-3,4-Dihydroxybutan-2-one 4-phosphate. D-Ribulose 5-phosphate <=> L-3,4-Dihydroxybutan-2-one 4-phosphate + Formate (R07281, EC 4.1.99.12). Catalysed by 3,4-dihydroxy 2-butanone 4-phosphate synthase / GTP cyclohydrolase II: ribBA.
  6,7-Dimethyl-8-(D-ribityl)lumazine => Riboflavin. 2 6,7-Dimethyl-8-(D-ribityl)lumazine <=> Riboflavin + 5-Amino-6-(1-D-ribitylamino)uracil (R00066, EC 2.5.1.9). Catalysed by riboflavin synthase: ribE (AAG068_20640).
